Melanoma - Equus caballus (horse)
KEGG pathway ecb05218
Organism: Equus caballus (horse) (Eukaryotes > Animals > Mammals > Perissodactyla)
The steps and any description are KEGG's general ones. This genome's genes are matched to them by orthology.
Class: Human Diseases > Cancer: specific types

Melanoma is a form of skin cancer that has a poor prognosis and which is on the rise in Western populations. Melanoma arises from the malignant transformation of pigment-producing cells, melanocytes. The only known environmental risk factor is exposure to ultraviolet (UV) light and in people with fair skin the risk is greatly increased. Melanoma pathogenesis is also driven by genetic factors. Oncogenic NRAS mutations activate both effector pathways Raf-MEK-ERK and PI3K-Akt. The Raf-MEK-ERK pathway may also be activated via mutations in the BRAF gene. The PI3K-Akt pathway may be activated through loss or mutation of the inhibitory tumor suppressor gene PTEN. These mutations arise early during melanoma pathogenesis and are preserved throughout tumor progression. Melanoma development has been shown to be strongly associated with inactivation of the p16INK4a/cyclin dependent kinases 4 and 6/retinoblastoma protein (p16INK4a/CDK4,6/pRb) and p14ARF/human double minute 2/p53 (p14ARF/HMD2/p53) tumor suppressor pathways. MITF and TP53 are implicated in further melanoma progression.

## Interactions and regulation (reference wiring, genes placed by orthology)
- Key: -> activation, -| inhibition, => induced expression, =| repressed expression, --- binding, -+- dissociation, ..> indirect effect, -/- lost interaction, ... state change.
- BRAF -> MAP2K1/MAP2K2 (phosphorylation)
- MAP2K1/MAP2K2 -> MAPK1/MAPK3 (phosphorylation)
- MAPK1/MAPK3 => CCND1; CDK4
- EGF group (EGF, FGF1, FGF2, FGF7, FGF17, FGF16, FGF9, FGF5, FGF10, FGF20, FGF8, FGF6, FGF18, FGF22, FGF3, FGF4, FGF19, FGF21, FGF23, PDGFA, PDGFB, PDGFC, PDGFD, IGF1, HGF) -> EGFR group (EGFR, FGFR1, PDGFRA, IGF1R, PDGFRB, MET)
- EGFR group -> HRAS group (HRAS, KRAS, NRAS, 100051785 [KRAS])
- HRAS group -> BRAF/RAF1/ARAF; PIK3CD group (PIK3CD, PIK3CA, PIK3CB, PIK3R3, PIK3R1, PIK3R2)
- PIK3CD group -> AKT2/AKT3/AKT1 via Phosphatidylinositol-3,4,5-trisphosphate
- AKT2/AKT3/AKT1 -| BAD
- BRAF/RAF1/ARAF -> MAP2K1/MAP2K2 (phosphorylation)
- PTEN -/- Phosphatidylinositol-3,4,5-trisphosphate
- 100146270 [CDKN2A] -/- MDM2
- MDM2 -| TP53
- TP53 => CDKN1A
- CDKN1A -| the complex of CDK4/CDK6 + CCND1
- the complex of CDK4/CDK6 + CCND1 phosphorylates RB1
- NRAS -> BRAF/RAF1/ARAF; PIK3CD group
- 100146270 [CDKN2A] -/- the complex of CDK4/CDK6 + CCND1
- TP53 -/- CDKN1A; GADD45G/GADD45B/GADD45A; BAX; BAK1; DDB2; POLK
- E2F1/E2F2/E2F3 -+- RB1

## Genes
- FGF1 (100033960): fibroblast growth factor 1 [K18496]
- FGF2 (100033955): fibroblast growth factor 2 [K18497]
- FGF7 (100033961): fibroblast growth factor 7 [K04358]
- FGF17 (100056444): fibroblast growth factor 17 isoform X3 [K04358]
- FGF16 (100071790): fibroblast growth factor 16 [K04358]
- FGF9 (100050353): fibroblast growth factor 9 [K04358]
- FGF5 (100060219): fibroblast growth factor 5 isoform X1 [K04358]
- FGF10 (100052655): fibroblast growth factor 10 [K04358]
- FGF20 (100050037): fibroblast growth factor 20 [K04358]
- FGF8 (100060309): fibroblast growth factor 8 [K04358]
- FGF6 (100051221): fibroblast growth factor 6 [K04358]
- FGF18 (100629648): fibroblast growth factor 18 [K04358]
- FGF22 (100072461): fibroblast growth factor 22 [K04358]
- FGF3 (100146649): fibroblast growth factor 3 [K04358]
- FGF4 (100060525): fibroblast growth factor 4 [K04358]
- FGF19 (100060488): fibroblast growth factor 19 [K22603]
- FGF21 (100054542): fibroblast growth factor 21 [K22429]
- FGF23 (100058460): fibroblast growth factor 23 [K22428]
- HGF (100049848): hepatocyte growth factor isoform X1 [K05460]
- IGF1 (100034198): insulin-like growth factor I precursor [K05459]
- PDGFA (100055086): platelet-derived growth factor subunit A isoform X1 [K04359]
- PDGFB (100070283): platelet-derived growth factor subunit B isoform X1 [K17386]
- PDGFC (100062015): platelet-derived growth factor C isoform X2 [K05450]
- PDGFD (100061488): platelet-derived growth factor D isoform X1 [K05450]
- EGF (106782874): pro-epidermal growth factor isoform X1 [K04357]
- FGFR1 (100057614): fibroblast growth factor receptor 1 isoform X1 [K04362; EC 2.7.10.1]
- MET (100056013): hepatocyte growth factor receptor precursor [K05099; EC 2.7.10.1]
- IGF1R (100055698): insulin-like growth factor 1 receptor [K05087; EC 2.7.10.1]
- PDGFRA (100059815): platelet-derived growth factor receptor alpha [K04363; EC 2.7.10.1]
- PDGFRB (100071665): platelet-derived growth factor receptor beta isoform X2 [K05089; EC 2.7.10.1]
- EGFR (100067755): epidermal growth factor receptor isoform X1 [K04361; EC 2.7.10.1]
- HRAS (100055481): GTPase HRas isoform X1 [K02833]
- KRAS (100064473): GTPase KRas isoform X1 [K07827]
- 100051785: LOW QUALITY PROTEIN: GTPase KRas-like [K07827]
- NRAS (100059469): GTPase NRas [K07828]
- ARAF (100061212): serine/threonine-protein kinase A-Raf isoform X2 [K08845; EC 2.7.11.1]
- BRAF (100065760): serine/threonine-protein kinase B-raf isoform X2 [K04365; EC 2.7.11.1]
- RAF1 (100051110): RAF proto-oncogene serine/threonine-protein kinase isoform X1 [K04366; EC 2.7.11.1]
- MAP2K1 (100065996): dual specificity mitogen-activated protein kinase kinase 1 isoform X2 [K04368; EC 2.7.12.2]
- MAP2K2 (100063190): dual specificity mitogen-activated protein kinase kinase 2 [K04369; EC 2.7.12.2]
- MAPK1 (100057701): mitogen-activated protein kinase 1 isoform X2 [K04371; EC 2.7.11.24]
- MAPK3 (100066173): mitogen-activated protein kinase 3 [K04371; EC 2.7.11.24]
- CCND1 (102149114): G1/S-specific cyclin-D1 [K04503]
- CDK4 (100051005): cyclin-dependent kinase 4 isoform X2 [K02089; EC 2.7.11.22]
- PIK3CD (100051623): phosphatidylinositol 4,5-bisphosphate 3-kinase catalytic subunit delta isoform isoform X1 [K00922; EC 2.7.1.153]
- PIK3CA (100058141): phosphatidylinositol 4,5-bisphosphate 3-kinase catalytic subunit alpha isoform isoform X1 [K00922; EC 2.7.1.153]
- PIK3CB (100051753): phosphatidylinositol 4,5-bisphosphate 3-kinase catalytic subunit beta isoform [K00922; EC 2.7.1.153]
- PIK3R3 (100052122): phosphatidylinositol 3-kinase regulatory subunit gamma isoform X1 [K02649]
- PIK3R1 (100050227): phosphatidylinositol 3-kinase regulatory subunit alpha isoform X3 [K02649]
- PIK3R2 (100146348): phosphatidylinositol 3-kinase regulatory subunit beta [K02649]
- AKT2 (100064671): RAC-beta serine/threonine-protein kinase [K04456; EC 2.7.11.1]
- AKT3 (100054961): RAC-gamma serine/threonine-protein kinase isoform X1 [K04456; EC 2.7.11.1]
- AKT1 (100061130): RAC-alpha serine/threonine-protein kinase isoform X1 [K04456; EC 2.7.11.1]
- BAD (100055447): bcl2-associated agonist of cell death [K02158]
- PTEN (100062388): phosphatidylinositol 3,4,5-trisphosphate 3-phosphatase and dual-specificity protein phosphatase PTEN [K01110; EC 3.1.3.16, 3.1.3.48, 3.1.3.67]
- 100146270: cyclin-dependent kinase inhibitor 2A [K06621]
- MDM2 (100052084): E3 ubiquitin-protein ligase Mdm2 isoform X1 [K06643; EC 2.3.2.27]
- TP53 (100062044): cellular tumor antigen p53 [K04451]
- CDKN1A (100064022): cyclin-dependent kinase inhibitor 1 [K06625]
- CDK6 (100061625): cyclin-dependent kinase 6 isoform X1 [K02091; EC 2.7.11.22]
- RB1 (100057080): retinoblastoma-associated protein isoform X1 [K06618]
- E2F1 (100069192): transcription factor E2F1 [K17454]
- E2F2 (100057866): transcription factor E2F2 isoform X2 [K09389]
- E2F3 (100052248): transcription factor E2F3 isoform X1 [K06620]
- CDH1 (100066844): cadherin-1 [K05689]
- GADD45G (100054996): growth arrest and DNA damage-inducible protein GADD45 gamma [K04402]
- GADD45B (100059768): growth arrest and DNA damage-inducible protein GADD45 beta [K04402]
- GADD45A (100630299): growth arrest and DNA damage-inducible protein GADD45 alpha [K04402]
- BAX (100054674): apoptosis regulator BAX isoform X1 [K02159]
- BAK1 (100061755): bcl-2 homologous antagonist/killer [K14021]
- DDB2 (100051180): DNA damage-binding protein 2 isoform X1 [K10140]
- POLK (100065534): DNA polymerase kappa [K03511; EC 2.7.7.7]
- MITF (100033918): microphthalmia-associated transcription factor [K09455]

## Compounds on the reference map, across all species
Phosphatidylinositol-3,4,5-trisphosphate

## Related pathways
- MAPK signaling pathway; Cell cycle; p53 signaling pathway; PI3K-Akt signaling pathway; Adherens junction; Melanogenesis

## References
- Miller AJ and Mihm MC Jr. Melanoma. N Engl J Med 355:51-65 (2006) doi:10.1056/NEJMra052166
- Chin L. The genetics of malignant melanoma: lessons from mouse and man. Nat Rev Cancer 3:559-70 (2003) doi:10.1038/nrc1145
- Takata M and Saida T. Genetic alterations in melanocytic tumors. J Dermatol Sci 43:1-10 (2006) doi:10.1016/j.jdermsci.2006.05.002
- Chudnovsky Y et al. Melanoma genetics and the development of rational therapeutics. J Clin Invest 115:813-24 (2005) doi:10.1172/JCI24808
- Merlino G. Cancer biology: the weakest link? Nature 436:33-5 (2005) doi:10.1038/436033a
- Garraway LA et al. Integrative genomic analyses identify MITF as a lineage survival oncogene amplified in malignant melanoma. Nature 436:117-22 (2005) doi:10.1038/nature03664
- Levy C et al. MITF: master regulator of melanocyte development and melanoma oncogene. Trends Mol Med 12:406-14 (2006) doi:10.1016/j.molmed.2006.07.008
- Tsao H et al. Genetic interaction between NRAS and BRAF mutations and PTEN/MMAC1 inactivation in melanoma. J Invest Dermatol 122:337-41 (2004) doi:10.1046/j.0022-202X.2004.22243.x
- Gruss C and Herlyn M. Role of cadherins and matrixins in melanoma. Curr Opin Oncol 13:117-23 (2001) doi:10.1097/00001622-200103000-00006
- Thompson JF et al. Cutaneous melanoma. Lancet 365:687-701 (2005) doi:10.1016/S0140-6736(05)17951-3
- Omholt K et al. NRAS and BRAF mutations arise early during melanoma pathogenesis and are preserved throughout tumor progression. Clin Cancer Res 9:6483-8 (2003)
- Hussein MR. The TP53 tumor suppressor gene and melanoma tumorigenesis: is there a relationship? Tumour Biol 25:200-7 (2004) doi:10.1159/000081103
- Lazar-Molnar E et al. Autocrine and paracrine regulation by cytokines and growth factors in melanoma. Cytokine 12:547-54 (2000) doi:10.1006/cyto.1999.0614
